Acarbose and validamycin biosynthesis - Flavobacterium okayamense
KEGG pathway fok00525
Organism: Flavobacterium okayamense (Prokaryotes > Bacteria > Bacteroidota > Flavobacterium)
Genes are placed on KEGG's reference pathway by orthology. The organism may not use every step.
Only part of this genome's gene assignments is listed here.
Class: Metabolism > Biosynthesis of other secondary metabolites

Reactions
D-Glucose 1-phosphate => dTDP-glucose. dTTP + D-Glucose 1-phosphate <=> Diphosphate + dTDP-glucose (R02328, EC 2.7.7.24). Catalysed by glucose-1-phosphate thymidylyltransferase: rfbA (KK2020170_06900), KK2020170_08280.
dTDP-glucose => dTDP-4-oxo-6-deoxy-D-glucose. dTDP-glucose <=> dTDP-4-oxo-6-deoxy-D-glucose + H2O (R06513, EC 4.2.1.46). Catalysed by dTDP-glucose 4,6-dehydratase: rfbB (KK2020170_06890), KK2020170_07100.
